A KEGG organism pathway
Organism: Streptomyces vinaceusdrappus (Prokaryotes > Bacteria > Actinomycetota > Streptomyces)
Projected from a reference pathway through KEGG orthologs, so not all of it need apply to this organism.
Only part of this genome's gene assignments is listed here.

Reactions:
- D-Glucose 1-phosphate => UDP-glucose. UTP + D-Glucose 1-phosphate <=> Diphosphate + UDP-glucose (R00289, EC 2.7.7.9). Catalysed by UTP--glucose-1-phosphate uridylyltransferase: galU (N6Q81_14885).
- L-Xylulose <=> L-Lyxose (R01906, EC 5.3.1.-). Catalysed by L-rhamnose isomerase / sugar isomerase: rhaI (N6Q81_30950).
- D-Xylose <=> D-Xylulose (R01432, EC 5.3.1.5). Catalysed by xylose isomerase: xylA (N6Q81_05360).
- Xylitol => D-Xylose. Xylitol + Oxygen <=> D-Xylose + Hydrogen peroxide (R07152, EC 1.1.3.41). Catalysed by alditol oxidase: N6Q81_27245.
- D-Ribulose 5-phosphate <=> D-Xylulose 5-phosphate (R01529, EC 5.1.3.1). Catalysed by ribulose-phosphate 3-epimerase: rpe (N6Q81_06740).

Name of this pathway: Pentose and glucuronate interconversions - Streptomyces vinaceusdrappus
KEGG pathway svq00040
Class: Metabolism > Carbohydrate metabolism
